One carbon pool by folate in Mycobacterium attenuatum
Subsystem of 2341084.3 (emmamglass/ProbioticsAndWomensHealth), a genome-scale metabolic model of Mycobacterium attenuatum. It holds 15 reactions and 13 genes.
The model file names no subsystems; reactions are grouped by the subsystem or pathway that their identifiers have in BiGG, VMH, KEGG or MetaCyc, so a group may be only a fragment of its pathway.
The model names genes by KEGG entries, such as mkn:MKAN_02970. These are probably homologs, not this organism's own genes.

- 5-Formyltetrahydrofolate + H+ → H2O + 5-10-Methenyltetrahydrofolate in the cytosol. RXN-6321 (EC 2.1.2.10), encoded by mkn:MKAN_02970 or msd:MYSTI_06963.
- Tetrahydrofolate + N-Formyl-GAR + 2 H+ ⇌ 5-10-Methenyltetrahydrofolate + GAR + H2O in the cytosol. N2-Formyl-N1-(5-phospho-D-ribosyl)glycinamide formyltransferase (EC 2.1.2.2), encoded by mkn:MKAN_17710 or mmae:MMARE11_43560.
- H+ + 10-Formyltetrahydrofolate ⇌ H2O + 5-10-Methenyltetrahydrofolate in the cytosol. Methenyltetrahydrofolate Cyclohydrolase (EC 3.5.4.9), encoded by mkn:MKAN_20550.
- NADPH + 5-10-Methenyltetrahydrofolate ⇌ NADP + 5-10-Methylenetetrahydrofolate in the cytosol. Methylenetetrahydrofolate Dehydrogenase (Nadp+) (EC 1.5.1.5), encoded by mkn:MKAN_20550.
- NADH + H+ + 5-10-Methylenetetrahydrofolate ⇌ 5-Methyltetrahydrofolate + NAD in the cytosol. 5-Methyltetrahydrofolate:Nad+ Oxidoreductase (EC 1.5.1.20), encoded by bbar:RHAL1_02630.
- NADPH + H+ + 5-10-Methylenetetrahydrofolate ⇌ NADP + 5-Methyltetrahydrofolate in the cytosol. 5,10-methylenetetrahydrofolate reductase (FADH)-(NADP) (EC 1.5.1.20), encoded by bbar:RHAL1_02630.
- ATP + 5-Formyltetrahydrofolate → ADP + Phosphate + 5-10-Methenyltetrahydrofolate in the cytosol. 5-Formyltetrahydrofolate Cyclo-Ligase (EC 6.3.3.2), encoded by mkn:MKAN_08830 or lpil:LIP_0154.
- Folate + 2 NADPH + 2 H+ ⇌ 2 NADP + Tetrahydrofolate in the cytosol. 5,6,7,8-Tetrahydrofolate:Nadp+ Oxidoreductase (EC 1.5.1.3), encoded by mkn:MKAN_25080.
- NADP + Tetrahydrofolate ⇌ NADPH + H+ + Dihydrofolate in the cytosol. 5,6,7,8-tetrahydrofolate:NADP+ oxidoreductase (EC 1.5.1.3), encoded by mkn:MKAN_25080.
- Dihydrofolate + NAD ⇌ NADH + H+ + Folate in the cytosol. Dihydrofolate:NAD+ oxidoreductase (EC 1.5.1.3), encoded by mkn:MKAN_25080.
- 2 NAD + Tetrahydrofolate ⇌ 2 NADH + 2 H+ + Folate in the cytosol. 5,6,7,8-Tetrahydrofolate:NAD+ oxidoreductase (EC 1.5.1.3), encoded by mkn:MKAN_25080.
- NADP + Dihydrofolate ⇌ NADPH + H+ + Folate in the cytosol. Dihydrofolate:NADP+ oxidoreductase (EC 1.5.1.3), encoded by mkn:MKAN_25080.
- NADH + H+ + Dihydrofolate ⇌ NAD + Tetrahydrofolate in the cytosol. 5,6,7,8-Tetrahydrofolate:NAD+ oxidoreductase (EC 1.5.1.3), encoded by mkn:MKAN_25080.
- L-Methionyl-tRNA + 10-Formyltetrahydrofolate ⇌ N-Formylmethionyl-tRNA + H+ + Tetrahydrofolate in the cytosol. 10-Formyltetrahydrofolate:L-methionyl-tRNA N-formyltransferase (EC 2.1.2.9), encoded by mkn:MKAN_26715 or tmr:Tmar_0918 or gag:Glaag_0121.
- ATP + Formate + Tetrahydrofolate ⇌ ADP + Phosphate + 10-Formyltetrahydrofolate in the cytosol. Formate--Tetrahydrofolate Ligase (EC 6.3.4.3), encoded by asac:ATHSA_0965.

Genes: mkn:MKAN_17710, mmae:MMARE11_43560, mkn:MKAN_25080, mkn:MKAN_02970, msd:MYSTI_06963, mkn:MKAN_26715, tmr:Tmar_0918, gag:Glaag_0121, mkn:MKAN_08830, lpil:LIP_0154, asac:ATHSA_0965, mkn:MKAN_20550, bbar:RHAL1_02630